Pathway: Oxidative phosphorylation - Fructobacillus americanaquae
KEGG pathway fru00190
Organism: Fructobacillus americanaquae (Prokaryotes > Bacteria > Bacilli > Fructobacillus)
Projected from a reference pathway through KEGG orthologs, so not all of it need apply to this organism.
Class: Metabolism > Energy metabolism

[Genes]
M3M36_02975: FAD-dependent oxidoreductase [K03885; EC 1.6.5.9]
atpA (M3M36_04070): F0F1 ATP synthase subunit alpha [K02111; EC 7.1.2.2, 7.2.2.1]
atpD (M3M36_04080): F0F1 ATP synthase subunit beta [K02112; EC 7.1.2.2, 7.2.2.1]
M3M36_04075: F0F1 ATP synthase subunit gamma [K02115]
atpH (M3M36_04065): ATP synthase F1 subunit delta [K02113]
M3M36_04085: F0F1 ATP synthase subunit epsilon [K02114]
atpB (M3M36_04050): F0F1 ATP synthase subunit A [K02108]
atpF (M3M36_04060): F0F1 ATP synthase subunit B [K02109]
atpE (M3M36_04055): ATP synthase F0 subunit C [K02110]
M3M36_01255: manganese-dependent inorganic pyrophosphatase [K15986; EC 3.6.1.1]

[Modules complete in this genome]
F-type ATPase, prokaryotes and chloroplasts (M00157)
